Gluconeogenesis in Bordetella genomosp. 9

Class: Carbohydrate biosynthesis. Proteins placed by automatic annotation (unreviewed entries).

Member: phosphoenolpyruvate carboxykinase (GTP) (EC 4.1.1.32). Genes: pckG (CAL13_12865, A0A1W6Z1E7), pckG (CAL26_11065, A0A261RFY7)
  oxaloacetate + GTP = phosphoenolpyruvate + GDP + CO2 [RHEA:10388]
Member: pyruvate, water dikinase (EC 2.7.9.2). Genes: CAL13_12235 (A0A1W6Z1A4), CAL26_12140 (A0A261R0F8)
  pyruvate + ATP + H2O = phosphoenolpyruvate + AMP + phosphate + 2 H(+) [RHEA:11364]
Member: triose-phosphate isomerase (EC 5.3.1.1). Genes: tpiA (CAL13_06025, A0A1W6YYZ6), tpiA (CAL26_19735, A0A261R4A7)
  D-glyceraldehyde 3-phosphate = dihydroxyacetone phosphate [RHEA:18585]
